Oxidative phosphorylation in Salipiger abyssi

Class: Energy metabolism. Proteins placed by automatic annotation (unreviewed entries).

Member: cytochrome-c oxidase (EC 7.1.1.9). Genes: Ga0080574_TMP1268 (A0A1P8UQD4), Ga0080574_TMP3199 (A0A1P8UVX0)
  4 Fe(II)-[cytochrome c] + O2 + 8 H(+)(in) = 4 Fe(III)-[cytochrome c] + 2 H2O + 4 H(+)(out) [RHEA:11436]
Other members. Genes: Ga0080574_TMP3196 (A0A1P8UVX5)
